IMP biosynthesis via de novo pathway in Paracellulophaga tyrosinoxydans

Class: Purine metabolism. Proteins placed by automatic annotation (unreviewed entries).

Sub-pathway: IMP from 5-formamido-1-(5-phospho-D-ribosyl)imidazole-4-carboxamide
Step 1 of 1: IMP cyclohydrolase (EC 3.5.4.10); phosphoribosylaminoimidazolecarboxamide formyltransferase (EC 2.1.2.3). Genes: purH (SAMN05660703_1350, A0A1W1ZBP8)
  IMP + H2O = 5-formamido-1-(5-phospho-D-ribosyl)imidazole-4-carboxamide [RHEA:18445]
  (6R)-10-formyltetrahydrofolate + 5-amino-1-(5-phospho-beta-D-ribosyl)imidazole-4-carboxamide = 5-formamido-1-(5-phospho-D-ribosyl)imidazole-4-carboxamide + (6S)-5,6,7,8-tetrahydrofolate [RHEA:22192]

Sub-pathway: N(1)-(5-phospho-D-ribosyl)glycinamide from 5-phospho-alpha-D-ribose 1-diphosphate
Step 2 of 2: phosphoribosylamine--glycine ligase (EC 6.3.4.13). Genes: purD (SAMN05660703_0756, A0A1W1YQS0)
  5-phospho-beta-D-ribosylamine + glycine + ATP = N(1)-(5-phospho-beta-D-ribosyl)glycinamide + ADP + phosphate + H(+) [RHEA:17453]

Sub-pathway: N(2)-formyl-N(1)-(5-phospho-D-ribosyl)glycinamide from N(1)-(5-phospho-D-ribosyl)glycinamide (10-formyl THF route)
Step 1 of 1: phosphoribosylglycinamide formyltransferase 1 (EC 2.1.2.2). Genes: purN (SAMN05660703_1019, A0A1W1Z227)
  N(1)-(5-phospho-beta-D-ribosyl)glycinamide + (6R)-10-formyltetrahydrofolate = N(2)-formyl-N(1)-(5-phospho-beta-D-ribosyl)glycinamide + (6S)-5,6,7,8-tetrahydrofolate + H(+) [RHEA:15053]

Sub-pathway: 5-amino-1-(5-phospho-D-ribosyl)imidazole from N(2)-formyl-N(1)-(5-phospho-D-ribosyl)glycinamide
Step 1 of 2: phosphoribosylformylglycinamidine synthase (EC 6.3.5.3). Genes: purL (SAMN05660703_3101, A0A1W2CQF7)
  N(2)-formyl-N(1)-(5-phospho-beta-D-ribosyl)glycinamide + L-glutamine + ATP + H2O = 2-formamido-N(1)-(5-O-phospho-beta-D-ribosyl)acetamidine + L-glutamate + ADP + phosphate + H(+) [RHEA:17129]
Step 2 of 2: phosphoribosylformylglycinamidine cyclo-ligase (EC 6.3.3.1). Genes: SAMN05660703_2053 (A0A1W2AM76)
  2-formamido-N(1)-(5-O-phospho-beta-D-ribosyl)acetamidine + ATP = 5-amino-1-(5-phospho-beta-D-ribosyl)imidazole + ADP + phosphate + H(+) [RHEA:23032]

Sub-pathway: 5-amino-1-(5-phospho-D-ribosyl)imidazole-4-carboxylate from 5-amino-1-(5-phospho-D-ribosyl)imidazole (N5-CAIR route)
Step 1 of 2: 5-(carboxyamino)imidazole ribonucleotide synthase (EC 6.3.4.18). Genes: purK (SAMN05660703_2263, A0A1W2AVQ5)
  5-amino-1-(5-phospho-beta-D-ribosyl)imidazole + hydrogencarbonate + ATP = 5-carboxyamino-1-(5-phospho-D-ribosyl)imidazole + ADP + phosphate + 2 H(+) [RHEA:19317]
Step 2 of 2: 5-(carboxyamino)imidazole ribonucleotide mutase (EC 5.4.99.18). Genes: purE (SAMN05660703_2264, A0A1W2AXA1)
  5-carboxyamino-1-(5-phospho-D-ribosyl)imidazole + H(+) = 5-amino-1-(5-phospho-D-ribosyl)imidazole-4-carboxylate [RHEA:13193]

Sub-pathway: 5-amino-1-(5-phospho-D-ribosyl)imidazole-4-carboxamide from 5-amino-1-(5-phospho-D-ribosyl)imidazole-4-carboxylate
Step 1 of 2: phosphoribosylaminoimidazolesuccinocarboxamide synthase (EC 6.3.2.6). Genes: purC (SAMN05660703_1696, A0A1W2A0C4)
  5-amino-1-(5-phospho-D-ribosyl)imidazole-4-carboxylate + L-aspartate + ATP = (2S)-2-[5-amino-1-(5-phospho-beta-D-ribosyl)imidazole-4-carboxamido]succinate + ADP + phosphate + 2 H(+) [RHEA:22628]
Step 2 of 2: adenylosuccinate lyase (EC 4.3.2.2). Genes: SAMN05660703_3052 (A0A1W2CLR8)
  (2S)-2-[5-amino-1-(5-phospho-beta-D-ribosyl)imidazole-4-carboxamido]succinate = 5-amino-1-(5-phospho-beta-D-ribosyl)imidazole-4-carboxamide + fumarate [RHEA:23920]
  N(6)-(1,2-dicarboxyethyl)-AMP = fumarate + AMP [RHEA:16853]

Sub-pathway: formate from 10-formyl-5,6,7,8-tetrahydrofolate
Step 1 of 1: formyltetrahydrofolate deformylase (EC 3.5.1.10). Genes: purU (SAMN05660703_2038, A0A1W2ALS8)
  (6R)-10-formyltetrahydrofolate + H2O = (6S)-5,6,7,8-tetrahydrofolate + formate + H(+) [RHEA:19833]
